Organism: Rattus norvegicus (translated from human by orthology)
Evidence: text mining, prediction, high-throughput screens or automatic expansion of pathway diagrams; not curated as such by hand

Text-mined or predicted regulation:
- Transcription factors without a cited paper, each regulates transcription of [this gene product]: A0A8I5ZMQ8, Egr1, Fos, Tfap2c [PAZAR, DoRothEA confidence D]; E2f4 [RegNetwork, TRED, DoRothEA confidence D]; Mbd2 [ReMap, DoRothEA confidence D]

Target: Arhgdig
Identifier: A0A8I5ZRJ5